Purine metabolism - Halomonas litopenaei
KEGG pathway hlb00230
Organism: Halomonas litopenaei (Prokaryotes > Bacteria > other Gammaproteobacteria > Halomonas)
Genes are placed on KEGG's reference pathway by orthology. The organism may not use every step.
Only part of this genome's gene assignments is listed here.
Class: Metabolism > Nucleotide metabolism

## De novo purine biosynthesis, PRPP + glutamine => IMP (module M00048, complete in this genome)
1) 5-Phospho-alpha-D-ribose 1-diphosphate + L-Glutamine => 5-Phosphoribosylamine. 5-Phosphoribosylamine + Diphosphate + L-Glutamate <=> L-Glutamine + 5-Phospho-alpha-D-ribose 1-diphosphate + H2O (R01072, EC 2.4.2.14). Catalysed by amidophosphoribosyltransferase: purF (ACS8MR_12295).
2) 5-Phosphoribosylamine => 5'-Phosphoribosylglycinamide. Reaction R04144.
3) 5'-Phosphoribosylglycinamide => 5'-Phosphoribosyl-N-formylglycinamide. Reaction R04325 or R06974.
4) 5'-Phosphoribosyl-N-formylglycinamide => 2-(Formamido)-N1-(5'-phosphoribosyl)acetamidine. ATP + 5'-Phosphoribosyl-N-formylglycinamide + L-Glutamine + H2O <=> ADP + Orthophosphate + 2-(Formamido)-N1-(5'-phosphoribosyl)acetamidine + L-Glutamate (R04463, EC 6.3.5.3). Catalysed by phosphoribosylformylglycinamidine synthase: purL (ACS8MR_16825).
5) 2-(Formamido)-N1-(5'-phosphoribosyl)acetamidine => Aminoimidazole ribotide. ATP + 2-(Formamido)-N1-(5'-phosphoribosyl)acetamidine <=> ADP + Orthophosphate + Aminoimidazole ribotide (R04208, EC 6.3.3.1). Catalysed by phosphoribosylformylglycinamidine cyclo-ligase: purM (ACS8MR_11795).
6) Aminoimidazole ribotide => 5-Carboxyamino-1-(5-phospho-D-ribosyl)imidazole. Reaction R07404.
7) 5-Carboxyamino-1-(5-phospho-D-ribosyl)imidazole <=> 1-(5-Phospho-D-ribosyl)-5-amino-4-imidazolecarboxylate. Reaction R07405.
8) 1-(5-Phospho-D-ribosyl)-5-amino-4-imidazolecarboxylate <=> 1-(5'-Phosphoribosyl)-5-amino-4-(N-succinocarboxamide)-imidazole. Reaction R04591.
9) 1-(5'-Phosphoribosyl)-5-amino-4-(N-succinocarboxamide)-imidazole <=> 1-(5'-Phosphoribosyl)-5-amino-4-imidazolecarboxamide. 1-(5'-Phosphoribosyl)-5-amino-4-(N-succinocarboxamide)-imidazole <=> Fumarate + 1-(5'-Phosphoribosyl)-5-amino-4-imidazolecarboxamide (R04559, EC 4.3.2.2). Catalysed by adenylosuccinate lyase: purB (ACS8MR_14260).
10) 1-(5'-Phosphoribosyl)-5-amino-4-imidazolecarboxamide => 1-(5'-Phosphoribosyl)-5-formamido-4-imidazolecarboxamide. 10-Formyltetrahydrofolate + 1-(5'-Phosphoribosyl)-5-amino-4-imidazolecarboxamide <=> Tetrahydrofolate + 1-(5'-Phosphoribosyl)-5-formamido-4-imidazolecarboxamide (R04560, EC 2.1.2.3). Catalysed by phosphoribosylaminoimidazolecarboxamide formyltransferase / IMP cyclohydrolase: purH (ACS8MR_12780).
11) 1-(5'-Phosphoribosyl)-5-formamido-4-imidazolecarboxamide <=> IMP. IMP + H2O <=> 1-(5'-Phosphoribosyl)-5-formamido-4-imidazolecarboxamide (R01127, EC 3.5.4.10). Catalysed by phosphoribosylaminoimidazolecarboxamide formyltransferase / IMP cyclohydrolase: purH.

## Adenine ribonucleotide biosynthesis, IMP => ADP,ATP (module M00049, complete in this genome)
1) IMP => N6-(1,2-Dicarboxyethyl)-AMP. Reaction R01135.
2) N6-(1,2-Dicarboxyethyl)-AMP => AMP. N6-(1,2-Dicarboxyethyl)-AMP <=> Fumarate + AMP (R01083, EC 4.3.2.2). Catalysed by adenylosuccinate lyase: purB.
3) AMP <=> ADP. Reaction R00127 or R00333.
4) ADP <=> ATP. ATP + NDP <=> ADP + Nucleoside triphosphate (R00331, EC 2.7.4.6). Catalysed by nucleoside-diphosphate kinase: ndk (ACS8MR_02765).

## Guanine ribonucleotide biosynthesis, IMP => GDP,GTP (module M00050, partly present)
1) IMP => Xanthosine 5'-phosphate. Reaction R01130.
2) Xanthosine 5'-phosphate => GMP. ATP + Xanthosine 5'-phosphate + Ammonia <=> AMP + Diphosphate + GMP (R01230, EC 6.3.5.2). Catalysed by GMP synthase (glutamine-hydrolysing): guaA (ACS8MR_16990). Alternatively: ATP + Xanthosine 5'-phosphate + L-Glutamine + H2O <=> AMP + Diphosphate + GMP + L-Glutamate (R01231, EC 6.3.5.2). Catalysed by GMP synthase (glutamine-hydrolysing): guaA.
3) GMP <=> GDP. Reaction R00332.
4) GDP <=> GTP. ATP + GDP <=> ADP + GTP (R00330, EC 2.7.4.6). Catalysed by nucleoside-diphosphate kinase: ndk.

## Further reactions
- IMP => Inosine. IMP + H2O <=> Inosine + Orthophosphate (R01126, EC 3.1.3.5, 3.1.3.-). Catalysed by 5'/3'-nucleotidase: surE (ACS8MR_04240); GMP/IMP 5'-nucleotidase: yrfG (ACS8MR_04425).
- AMP => Adenosine. AMP + H2O <=> Adenosine + Orthophosphate (R00183, EC 3.1.3.5). Catalysed by 5'/3'-nucleotidase: surE.
- (S)-Allantoin <=> Allantoate. (S)-Allantoin + H2O <=> Allantoate (R02425, EC 3.5.2.5). Catalysed by allantoinase: puuE (ACS8MR_16185).
- GMP => Guanosine. GMP + H2O <=> Guanosine + Orthophosphate (R01227, EC 3.1.3.5, 3.1.3.-). Catalysed by 5'/3'-nucleotidase: surE; GMP/IMP 5'-nucleotidase: yrfG.
- dADP <=> dATP. ATP + dADP <=> ADP + dATP (R01137, EC 2.7.4.6). Catalysed by nucleoside-diphosphate kinase: ndk.
- dAMP <=> Deoxyadenosine. dAMP + H2O <=> Deoxyadenosine + Orthophosphate (R02088, EC 3.1.3.5). Catalysed by 5'/3'-nucleotidase: surE.
- Xanthine => Xanthosine 5'-phosphate. Xanthosine 5'-phosphate + Diphosphate <=> Xanthine + 5-Phospho-alpha-D-ribose 1-diphosphate (R02142, EC 2.4.2.22). Catalysed by xanthine phosphoribosyltransferase: gpt (ACS8MR_11690).
- Xanthosine 5'-phosphate => Xanthosine. Xanthosine 5'-phosphate + H2O <=> Xanthosine + Orthophosphate (R02719, EC 3.1.3.5). Catalysed by 5'/3'-nucleotidase: surE.
- Urea => HCO3- + Ammonia. Urea + 2 H2O <=> HCO3- + 2 Ammonia (R13420, EC 3.5.1.5). Catalysed by urease subunit alpha: ureC (ACS8MR_11865); urease subunit gamma: ureA (ACS8MR_11875).
- ATP => AMP. ATP + H2O <=> AMP + Diphosphate (R00087, EC 3.6.1.9). Catalysed by nucleoside triphosphate diphosphatase: mazG (ACS8MR_08255).
- Guanine => GMP. GMP + Diphosphate <=> Guanine + 5-Phospho-alpha-D-ribose 1-diphosphate (R01229, EC 2.4.2.22). Catalysed by xanthine phosphoribosyltransferase: gpt.
- dGDP <=> dGTP. ATP + dGDP <=> ADP + dGTP (R01857, EC 2.7.4.6). Catalysed by nucleoside-diphosphate kinase: ndk.
- dGMP <=> Deoxyguanosine. dGMP + H2O <=> Deoxyguanosine + Orthophosphate (R01968, EC 3.1.3.5). Catalysed by 5'/3'-nucleotidase: surE.
- N6-Succino-2-amino-2'-deoxyadenylate => dZMP. N6-Succino-2-amino-2'-deoxyadenylate <=> dZMP + Fumarate (R12851, EC 4.3.2.2). Catalysed by adenylosuccinate lyase: purB.
- dZDP => dZTP. dZDP + ATP <=> dZTP + ADP (R12853, EC 2.7.4.6). Catalysed by nucleoside-diphosphate kinase: ndk.
- GTP => GMP. GTP + H2O <=> GMP + Diphosphate (R00426, EC 3.6.1.9). Catalysed by nucleoside triphosphate diphosphatase: mazG.
- GTP => Guanosine 3'-diphosphate 5'-triphosphate. ATP + GTP <=> AMP + Guanosine 3'-diphosphate 5'-triphosphate (R00429, EC 2.7.6.5). Catalysed by GTP pyrophosphokinase: relA (ACS8MR_08250).
- IDP <=> ITP. ATP + IDP <=> ADP + ITP (R00722, EC 2.7.4.6). Catalysed by nucleoside-diphosphate kinase: ndk.
- ITP => IMP. ITP + H2O <=> IMP + Diphosphate (R00720, EC 3.6.1.66, 3.6.1.8). Catalysed by nucleoside triphosphate diphosphatase: mazG.
- dIDP <=> dITP. ATP + dIDP <=> ADP + dITP (R03530, EC 2.7.4.6). Catalysed by nucleoside-diphosphate kinase: ndk.
- 3'-AMP => Adenosine. 3'-AMP + H2O <=> Adenosine + Orthophosphate (R01562, EC 3.1.3.6). Catalysed by 5'/3'-nucleotidase: surE.
- Guanosine 3'-phosphate => Guanosine. Guanosine 3'-phosphate + H2O <=> Guanosine + Orthophosphate (R02148, EC 3.1.3.6). Catalysed by 5'/3'-nucleotidase: surE.
- Sulfate => Adenylyl sulfate. ATP + Sulfate <=> Diphosphate + Adenylyl sulfate (R00529, EC 2.7.7.4). Catalysed by bifunctional enzyme CysN/CysC: cysN (ACS8MR_20015); sulfate adenylyltransferase subunit 1: cysN (ACS8MR_04730); sulfate adenylyltransferase subunit 2: cysD (ACS8MR_04725), cysD (ACS8MR_20020).
- Adenylyl sulfate => 3'-Phosphoadenylyl sulfate. ATP + Adenylyl sulfate <=> ADP + 3'-Phosphoadenylyl sulfate (R00509, EC 2.7.1.25). Catalysed by bifunctional enzyme CysN/CysC: cysN.

## Modules complete in this genome
- De novo purine biosynthesis, PRPP + glutamine => IMP (M00048)
- Adenine ribonucleotide biosynthesis, IMP => ADP,ATP (M00049)
